One subsystem of EMBL GEMs Bellilinea caldifistulae GOMI 1, a genome-scale metabolic model of Bellilinea caldifistulae GOMI 1: 9 reactions and 6 genes.
The model file names no subsystems; reactions are grouped by the subsystem or pathway that their identifiers have in BiGG, VMH, KEGG or MetaCyc, so a group may be only a fragment of its pathway.

1. Formimidoyltransferase cyclodeaminase reversible, EC 4.3.1.4
   2 H+ + 5forthf c => 5,10-Methenyltetrahydrofolate + Ammonium  (cytosol)

2. Tetrahydrofolate aminomethyltransferase, EC 2.1.2.10
   H2O + 5,10-Methenyltetrahydrofolate => 5-Formyltetrahydrofolate + H+  (cytosol)
   Genes: WP_061915838.1

3. 5-Formyltetrahydrofolate, EC 2.1.2.5
   5-Formyltetrahydrofolate + L-Glutamate + H+ => 5,6,7,8-Tetrahydrofolate + N-Formyl-L-glutamate  (cytosol)
   Genes: WP_082149006.1

4. Formate-tetrahydrofolate ligase, EC 6.3.4.3
   ATP + Formate + 5,6,7,8-Tetrahydrofolate => 10-Formyltetrahydrofolate + ADP + Phosphate  (cytosol)
   Genes: WP_061919306.1

5. Formimidoyltransferase cyclodeaminase, EC 4.3.1.4
   L-Glutamate + 5forthf c <=> H+ + 5,6,7,8-Tetrahydrofolate + N-Formimidoyl-L-glutamate  (cytosol)
   Genes: WP_082149006.1

6. Glycolaldehyde dehydrogenase, EC 1.2.1.21
   Glycolaldehyde + H2O + Nicotinamide adenine dinucleotide => Glycolate + 2 H+ + Nicotinamide adenine dinucleotide - reduced  (cytosol)

7. 2-amino-4-hydroxy-6-hydroxymethyldihydropteridine diphosphokinase
   ATP + 2 Amino 4 hydroxy 6 hydroxymethyl 7 8 dihydropteridine => AMP + H+ + 2 Amino 4 hydroxy 6 hydroxymethyl 7 8 dihydropteridine diphosphate  (cytosol)
   Genes: WP_082149123.1

8. Dihydropteroate synthase, EC 2.5.1.15
   4-Aminobenzoate + 2 Amino 4 hydroxy 6 hydroxymethyl 7 8 dihydropteridine diphosphate => Dihydropteroate + Diphosphate  (cytosol)
   Genes: WP_061919398.1

9. 5 10 methylenetetrahydrofolatereductase  NADPH, EC 1.5.1.20
   2 H+ + 5,10-Methylenetetrahydrofolate + Nicotinamide adenine dinucleotide phosphate - reduced => 5-Methyltetrahydrofolate + Nicotinamide adenine dinucleotide phosphate  (cytosol)
   Genes: WP_061915016.1

Subsystem: Folate Metabolism